Path2Models BMID000000142767: Glucosinolate biosynthesis
Organism: Burkholderia phenoliruptrix BR3459a
3 reactions and 2 genes.
The model assigns no subsystems; reactions are grouped by the KEGG pathway of their KEGG reaction, so a group may be only a fragment of its pathway. Arrows are two-way because the pipeline did not curate directions.

reaction | equation | compartment | EC | gene rule | PMID
L-Valine:2-oxoglutarate aminotransferase | 3-methyl-2-oxobutanoate + L-glutamate <-> L-valine zwitterion + 2-oxoglutarate | intracellular | 2.6.1.42, 2.6.1.6 | BUPH_03456 or BUPH_02303 | -
L-Isoleucine:2-oxoglutarate aminotransferase | 2-oxoglutarate + L-isoleucine zwitterion <-> (S)-3-methyl-2-oxovalerate + L-glutamate | intracellular | 2.6.1.42, 2.6.1.67 | BUPH_03456 | -
L-Leucine:2-oxoglutarate aminotransferase | 4-methyl-2-oxopentanoate + L-glutamate <-> L-leucine zwitterion + 2-oxoglutarate | intracellular | 2.6.1.42, 2.6.1.6, 2.6.1.67 | BUPH_03456 | -

Genes: BUPH_03456, BUPH_02303